Organism: Ruminococcus flavefaciens 007c. Proteins placed by automatic annotation (unreviewed entries).

Sub-pathway: L-asparagine from L-aspartate (ammonia route)
Step 1 of 1: aspartate--ammonia ligase (EC 6.3.1.1). Genes: asnA (RF007C_11105, W7UUN5)
  L-aspartate + NH4(+) + ATP = L-asparagine + AMP + diphosphate + H(+) [RHEA:11372]

Pathway: L-asparagine biosynthesis (amino-acid biosynthesis) in Ruminococcus flavefaciens 007c.
